Coenzyme metabolism > chlorophyll metabolism > chlorophyll biosynthesis > Mg-protoporphyrin IX monomethylester cyclase complex > scaffolding component LCAA
Lactuca sativa, MapMan bin assignment (PLAZA 5.0)

Identifier: 7.13.1.3.2
Parent bin: Coenzyme metabolism > chlorophyll metabolism > chlorophyll biosynthesis > Mg-protoporphyrin IX monomethylester cyclase complex

Genes assigned to this bin (1):
- Lsat_1_v5_gn_5_176900
